RNA processing > pre-mRNA splicing > U2-type-intron-specific major spliceosome > U5 small nuclear ribonucleoprotein particle (snRNP) > protein factor (U5-15kDa/YLS8)
Malus domestica, MapMan bin assignment (PLAZA 5.0)

Identifier: 16.2.1.4.1
Parent bin: RNA processing > pre-mRNA splicing > U2-type-intron-specific major spliceosome > U5 small nuclear ribonucleoprotein particle (snRNP)

Genes assigned to this bin (2):
- MD13G1003900
- MD16G1003600
